One subsystem of 1853130.6 (emmamglass/ProbioticsAndWomensHealth), a genome-scale metabolic model of Pseudomonas silesiensis: 9 reactions and 46 genes.
The model file names no subsystems; reactions are grouped by the subsystem or pathway that their identifiers have in BiGG, VMH, KEGG or MetaCyc, so a group may be only a fragment of its pathway.
Gene identifiers with a prefix, such as psil:PMA3_20690, appear to be sequence matches in KEGG and can belong to other species.

1. 3-Hydroxypropionyl-CoA hydro-lyase, EC 4.2.1.116, 4.2.1.17
   3-Hydroxypropanoyl-CoA <-> H2O + Acrylyl-CoA  (cytosol)
   Genes: psil:PMA3_20690 or pla:Plav_2899 or psil:PMA3_11605 or psil:PMA3_18680 or psil:PMA3_07720 or psil:PMA3_11825 or anx:ACH33_09500 or dex:HWD60_13890 or psil:PMA3_20665 or psil:PMA3_08595 or psil:PMA3_14880 or psil:PMA3_11815

2. Propanoyl-Coa:(Acceptor) 2,3-Oxidoreductase, EC 1.3.99.3
   Acrylyl-CoA + FADH2 -> FAD + Propionyl-CoA  (cytosol)
   Genes: fre:Franean1_4497 or rpt:Rpal_0885 or rpa:RPA4798 or psil:PMA3_13695 or hyn:F9K07_22795 or rrt:4535765_02450 or tmo:TMO_0697 or psil:PMA3_18300 or bmf:BAB2_0442 or rpc:RPC_0737 or bme:BMEII0495 or rpa:RPA1708 or psil:PMA3_07570 or cuh:BJN34_31060 or rpa:RPA1710 or aol:S58_21410 or rpt:Rpal_1908 or msd:MYSTI_02768

3. 3-aminopropanal:NAD+ oxidoreductase, EC 1.2.1.-, 1.2.1.19, 1.2.1.3
   3-Aminopropanal + H2O + NAD <-> beta-Alanine + NADH + 2 H+  (cytosol)
   Genes: rfr:Rfer_1025 or bxe:Bxe_A0172 or cnc:CNE_BB1p05400 or sld:T261_0279 or gba:J421_4056 or psil:PMA3_19190 or psil:PMA3_26270 or psil:PMA3_02220 or ctt:CtCNB1_3907

4. Pantoate:Beta-Alanine Ligase (Amp-Forming), EC 6.3.2.1
   ATP + beta-Alanine + Pantoate -> PPi + AMP + 2 H+ + PAN  (cytosol)
   Genes: psil:PMA3_03450

5. 3-Aminopropanoate:2-oxoglutarate aminotransferase, EC 2.6.1.19, 2.6.1.55
   2-Oxoglutarate + beta-Alanine <-> L-Glutamate + 3-Oxopropanoate  (cytosol)
   Genes: psil:PMA3_19200

6. 3-Oxopropanoate:NAD+ oxidoreductase (decarboxylating,, EC 1.2.1.18, 1.2.1.27
   NAD + CoA + 3-Oxopropanoate <-> NADH + CO2 + Acetyl-CoA  (cytosol)
   Genes: psil:PMA3_25860 or psil:PMA3_25910 or psil:PMA3_18280

7. 3-Oxopropanoate:NADP+ oxidoreductase (decarboxylating,, EC 1.2.1.18
   NADP + CoA + 3-Oxopropanoate <-> NADPH + CO2 + Acetyl-CoA  (cytosol)
   Genes: psil:PMA3_25860 or psil:PMA3_25910 or psil:PMA3_18280

8. Beta-Alanine--Pyruvate Aminotransferase, EC 2.6.1.18
   L-Alanine + 3-Oxopropanoate <-> Pyruvate + beta-Alanine  (cytosol)
   Genes: psil:PMA3_25915

9. Malonyl-CoA Decarboxylase, EC 4.1.1.9
   H+ + Malonyl-CoA -> CO2 + Acetyl-CoA  (cytosol)
   Genes: sme:SMa0151

Genes: fre:Franean1_4497, rpt:Rpal_0885, rpa:RPA4798, psil:PMA3_13695, hyn:F9K07_22795, rrt:4535765_02450, tmo:TMO_0697, psil:PMA3_18300, bmf:BAB2_0442, rpc:RPC_0737, bme:BMEII0495, rpa:RPA1708, psil:PMA3_07570, cuh:BJN34_31060, rpa:RPA1710, aol:S58_21410, rpt:Rpal_1908, msd:MYSTI_02768, psil:PMA3_20690, pla:Plav_2899, psil:PMA3_11605, psil:PMA3_18680, psil:PMA3_07720, psil:PMA3_11825, anx:ACH33_09500, dex:HWD60_13890, psil:PMA3_20665, psil:PMA3_08595, psil:PMA3_14880, psil:PMA3_11815, rfr:Rfer_1025, bxe:Bxe_A0172, cnc:CNE_BB1p05400, sld:T261_0279, gba:J421_4056, psil:PMA3_19190, psil:PMA3_26270, psil:PMA3_02220, ctt:CtCNB1_3907, psil:PMA3_03450, psil:PMA3_25860, psil:PMA3_25910, psil:PMA3_18280, psil:PMA3_19200, psil:PMA3_25915, sme:SMa0151

Subsystem: beta-Alanine metabolism